Organism: Planomonospora parontospora subsp. sphaerica. Proteins placed by automatic annotation (unreviewed entries).

Sub-pathway: UDP from UMP (UMPK route)
Step 1 of 1: UMP kinase (EC 2.7.4.22). Genes: pyrH (PS9374_01236, A0A161M8Q2)
  UMP + ATP = UDP + ADP [RHEA:24400]

Sub-pathway: CTP from UDP
Step 2 of 2: CTP synthase (glutamine hydrolyzing) (EC 6.3.4.2). Genes: PS9374_06889 (A0A171DQ66)
  UTP + L-glutamine + ATP + H2O = CTP + L-glutamate + ADP + phosphate + 2 H(+) [RHEA:26426]
Step 2 of 2: CTP synthase (glutamine hydrolyzing) (EC 6.3.4.2). Genes: pyrG (PS9374_00354, A0A161M755)
  UTP + L-glutamine + ATP + H2O = CTP + L-glutamate + ADP + phosphate + 2 H(+) [RHEA:26426]
  L-glutamine + H2O = L-glutamate + NH4(+) [RHEA:15889]
  UTP + NH4(+) + ATP = CTP + ADP + phosphate + 2 H(+) [RHEA:16597]

Pathway: CTP biosynthesis via de novo pathway (pyrimidine metabolism) in Planomonospora parontospora subsp. sphaerica.
